Organism: Fulvimonas soli. Proteins placed by automatic annotation (unreviewed entries).

Sub-pathway: D-alanine from L-alanine
Step 1 of 1: alanine racemase (EC 5.1.1.1). Genes: C7456_106131 (A0A316I399)
  L-alanine = D-alanine [RHEA:20249]

Pathway: D-alanine biosynthesis (amino-acid biosynthesis) in Fulvimonas soli.
